Amino acids and related molecules in Methylobacterium gossipiicola Gh 105
Subsystem of EMBL GEMs Methylobacterium gossipiicola Gh 105, a genome-scale metabolic model of Methylobacterium gossipiicola Gh 105. It holds 3 reactions and 3 genes.
The model file names no subsystems; reactions are grouped by the subsystem or pathway that their identifiers have in BiGG, VMH, KEGG or MetaCyc, so a group may be only a fragment of its pathway.

1. Arginase, EC 3.5.3.1
   L-Arginine + H2O => Urea + L Ornithine  (cytosol)
   Genes: WP_091975257.1

2. Ornithine carbamoyltransferase, EC 2.1.3.3
   Carbamoyl phosphate + L Ornithine <=> L-Citrulline + H+ + Phosphate  (cytosol)
   Genes: WP_091974861.1

3. Histidinol phosphate transaminase, EC 2.6.1.9
   L-Glutamate + 3-(Imidazol-4-yl)-2-oxopropyl phosphate => 2-Oxoglutarate + H+ + L-Histidinol phosphate  (cytosol)
   Genes: WP_091971315.1

Genes: WP_091975257.1, WP_091971315.1, WP_091974861.1